MapMan bin: Cellular respiration > pyruvate oxidation > mitochondrial pyruvate dehydrogenase complex > regulation > pyruvate dehydrogenase kinase
Species: Arabidopsis thaliana
Database: MapMan bin assignment (PLAZA 5.0)
Identifier: 2.2.1.4.1
Parent bin: Cellular respiration > pyruvate oxidation > mitochondrial pyruvate dehydrogenase complex > regulation

Genes assigned to this bin (1):
- PDK (pyruvate dehydrogenase kinase)
